# RNA degradation - Kaistella antarctica
KEGG pathway cant03018
Organism: Kaistella antarctica (Prokaryotes > Bacteria > Bacteroidota > Kaistella)
Projected from a reference pathway through KEGG orthologs, so not all of it need apply to this organism.
Only part of this genome's gene assignments is listed here.
Class: Genetic Information Processing > Folding, sorting and degradation

The correct processing, quality control and turnover of cellular RNA molecules are critical to many aspects in the expression of genetic information. In eukaryotes, two major pathways of mRNA decay exist and both pathways are initiated by poly(A) shortening of the mRNA. In the 5' to 3' pathway, this is followed by decapping which then permits the 5' to 3' exonucleolytic degradation of transcripts. In the 3' to 5' pathway, the exosome, a large multisubunit complex, plays a key role. The exosome exists in archaeal cells, too. In bacteria, endoribonuclease E, a key enzyme involved in RNA decay and processing, organizes a protein complex called degradosome. RNase E or R interacts with the phosphate-dependent exoribonuclease polynucleotide phosphorylase, DEAD-box helicases, and additional factors in the RNA-degrading complex.

Genes:
- pfkA (NCTC13489_01182): 6-phosphofructokinase 1 [K00850; EC 2.7.1.11]
- ppk (NCTC13489_02713): polyphosphate kinase [K00937; EC 2.7.4.1]
- pnp (NCTC13489_01203): polyribonucleotide nucleotidyltransferase [K00962; EC 2.7.7.8]
- eno (NCTC13489_02563): enolase 1/2/3 [K01689; EC 4.2.1.11]
- rho (NCTC13489_01946): transcription termination factor Rho [K03628]
- recQ_1 (NCTC13489_00604): ATP-dependent DNA helicase RecQ [K03654; EC 5.6.2.4]
- recQ_2 (NCTC13489_02572): ATP-dependent DNA helicase RecQ [K03654; EC 5.6.2.4]
- recQ_3 (NCTC13489_02666): ATP-dependent DNA helicase RecQ [K03654; EC 5.6.2.4]
- dnaK (NCTC13489_02725): molecular chaperone DnaK [K04043]
- groL (NCTC13489_02486): chaperonin GroEL [K04077; EC 5.6.1.7]
- cshA (NCTC13489_00201): ATP-dependent RNA helicase DeaD [K05592; EC 5.6.2.7]
- rhlE_1 (NCTC13489_00036): ATP-dependent RNA helicase RhlE [K11927; EC 5.6.2.7]
- rhlE_2 (NCTC13489_00210): ATP-dependent RNA helicase RhlE [K11927; EC 5.6.2.7]
- rnr (NCTC13489_02166): ribonuclease R [K12573; EC 3.1.13.1]
- rny (NCTC13489_01399): ribonucrease Y [K18682; EC 3.1.-.-]
